Histidine metabolism - Prescottella defluvii
KEGG pathway pdef00340
Organism: Prescottella defluvii (Prokaryotes > Bacteria > Actinomycetota > Prescottella)
Derived from the reference map by orthology, which does not show that the pathway is active here.
Only part of this genome's gene assignments is listed here.
Class: Metabolism > Amino acid metabolism

[Reactions]
Phosphoribosyl-AMP => 5-(5-Phospho-D-ribosylaminoformimino)-1-(5-phosphoribosyl)-imidazole-4-carboxamide. Phosphoribosyl-AMP + H2O <=> 5-(5-Phospho-D-ribosylaminoformimino)-1-(5-phosphoribosyl)-imidazole-4-carboxamide (R04037, EC 3.5.4.19). Catalysed by phosphoribosyl-AMP cyclohydrolase: hisI (P9209_17500).
D-erythro-1-(Imidazol-4-yl)glycerol 3-phosphate => 3-(Imidazol-4-yl)-2-oxopropyl phosphate. D-erythro-1-(Imidazol-4-yl)glycerol 3-phosphate <=> 3-(Imidazol-4-yl)-2-oxopropyl phosphate + H2O (R03457, EC 4.2.1.19). Catalysed by imidazoleglycerol-phosphate dehydratase: hisB (P9209_17445).
L-Histidinol phosphate => L-Histidinol. L-Histidinol phosphate + H2O <=> L-Histidinol + Orthophosphate (R03013, EC 3.1.3.15). Catalysed by histidinol-phosphatase: hisN (P9209_12460).
L-Histidine => Urocanate. L-Histidine <=> Urocanate + Ammonia (R01168, EC 4.3.1.3). Catalysed by histidine ammonia-lyase: hutH (P9209_11395).
4-Imidazolone-5-propanoate => N-Formimino-L-glutamate. 4-Imidazolone-5-propanoate + H2O <=> N-Formimino-L-glutamate (R02288, EC 3.5.2.7). Catalysed by imidazolonepropionase: hutI (P9209_06790).
gamma-L-Glutamyl-S-(hercyn-2-yl)-L-cysteine S-oxide => S-(Hercyn-2-yl)-L-cysteine S-oxide. gamma-L-Glutamyl-S-(hercyn-2-yl)-L-cysteine S-oxide + H2O <=> S-(Hercyn-2-yl)-L-cysteine S-oxide + L-Glutamate (R11021, EC 3.5.1.118). Catalysed by gamma-glutamyl hercynylcysteine S-oxide hydrolase: egtC (P9209_25875).
Imidazole-4-acetaldehyde => Imidazole-4-acetate. Imidazole-4-acetaldehyde + NAD+ + H2O <=> Imidazole-4-acetate + NADH + H+ (R04065, EC 1.2.1.3). Catalysed by aldehyde dehydrogenase (NAD+): P9209_10875, P9209_12470, P9209_25170.
